7,8-dihydroneopterin triphosphate biosynthesis in Alkalihalobacillus trypoxylicola

Class: Cofactor biosynthesis. Proteins placed by automatic annotation (unreviewed entries).

Sub-pathway: 7,8-dihydroneopterin triphosphate from GTP
Step 1 of 1: GTP cyclohydrolase I (EC 3.5.4.16). Genes: folE (AZF04_17985, A0A162EGU3), folE2 (AZF04_16800, A0A162ENW7)
  GTP + H2O = 7,8-dihydroneopterin 3'-triphosphate + formate + H(+) [RHEA:17473]
